Organism: Jannaschia seosinensis. Proteins placed by automatic annotation (unreviewed entries).

Sub-pathway: phosphatidylglycerol from CDP-diacylglycerol
Step 2 of 2: phosphatidylglycerophosphatase (EC 3.1.3.27). Genes: pgpA (JSE7799_03163, A0A0M7BDF6)
  a 1,2-diacyl-sn-glycero-3-phospho-(1'-sn-glycero-3'-phosphate) + H2O = a 1,2-diacyl-sn-glycero-3-phospho-(1'-sn-glycerol) + phosphate [RHEA:33751]

Pathway: phosphatidylglycerol biosynthesis (phospholipid metabolism) in Jannaschia seosinensis.
